EMBL GEMs Thiobacillus thioparus DSM 505: Glycine and Serine Metabolism
Organism: Thiobacillus thioparus DSM 505
7 reactions and 8 genes.
The model file names no subsystems; reactions are grouped by the subsystem or pathway that their identifiers have in BiGG, VMH, KEGG or MetaCyc, so a group may be only a fragment of its pathway.

- ATP + (R)-Glycerate → D-Glycerate 2-phosphate + ADP + H+ in the cytosol. Glycerate kinase (EC 2.7.1.31), encoded by WP_018507861.1.
- 3-Phospho-D-glycerate + Nicotinamide adenine dinucleotide → 3-Phosphohydroxypyruvate + H+ + Nicotinamide adenine dinucleotide - reduced in the cytosol. Phosphoglycerate dehydrogenase (EC 1.1.1.95), encoded by WP_018507778.1.
- 3-Phosphohydroxypyruvate + L-Glutamate → 2-Oxoglutarate + O-Phospho-L-serine in the cytosol. Phosphoserine transaminase (EC 2.6.1.52), encoded by WP_018507777.1.
- H2O + O-Phospho-L-serine → Phosphate + L-Serine in the cytosol. Phosphoserine phosphatase (L-serine) (EC 3.1.3.3), encoded by WP_018506672.1 or WP_018507655.1 or WP_018508784.1.
- L-Serine + 5,6,7,8-Tetrahydrofolate ⇌ Glycine + H2O + 5,10-Methylenetetrahydrofolate in the cytosol. Glycine hydroxymethyltransferase, reversible (EC 2.1.2.1), encoded by WP_018506840.1.
- Acetyl-CoA + Glycine ⇌ L-2-Amino-3-oxobutanoate + Coenzyme A in the cytosol. Glycine C-acetyltransferase (EC 2.3.1.37), no gene assigned.
- L-Serine → Ammonium + Pyruvate in the cytosol. L-serine deaminase (EC 4.3.1.19), encoded by WP_018507057.1.